EMBL GEMs Phormidium ambiguum IAM M 71: Methionine Metabolism
Organism: Phormidium ambiguum IAM M 71
8 reactions and 8 genes.
The model file names no subsystems; reactions are grouped by the subsystem or pathway that their identifiers have in BiGG, VMH, KEGG or MetaCyc, so a group may be only a fragment of its pathway.

- S-Adenosyl-L-homocysteine + H2O ⇌ Adenosine + L-Homocysteine in the cytosol. Adenosylhomocysteinase (EC 3.3.1.1), encoded by WP_073597515.1.
- 5-Methyltetrahydrofolate + L-Homocysteine → H+ + L-Methionine + 5,6,7,8-Tetrahydrofolate in the cytosol. Methionine synthase (EC 2.1.1.13), encoded by WP_073596257.1.
- ATP + H2O + L-Methionine → S-Adenosyl-L-methionine + Phosphate + Diphosphate in the cytosol. Methionine adenosyltransferase (EC 2.5.1.6), encoded by WP_073594276.1.
- S-Adenosyl-L-methionine + Cytosine ⇌ S-Adenosyl-L-homocysteine + H+ + 5-Methylcytosine in the cytosol. Cytosine 5 methyltransferase (EC 2.1.1.37), encoded by WP_073594740.1.
- Hydrogen peroxide + L-Methionine → H2O + L-Methionine Sulfoxide in the cytosol. Methionine oxidation (spontaneous), spontaneous (no gene).
- L-Methionine Sulfoxide + Reduced thioredoxin → H2O + L-Methionine + Oxidized thioredoxin in the cytosol. L-methionine-S-oxide reductase (EC 1.8.4.14), encoded by WP_073594752.1 or (WP_073592099.1 and WP_073592682.1).
- Hydrogen peroxide + L-Methionine → H2O + L-methionine-R-sulfoxide in the cytosol. Methionine oxidation 2 (spontaneous), spontaneous (no gene).
- L-methionine-R-sulfoxide + Reduced thioredoxin → H2O + L-Methionine + Oxidized thioredoxin in the cytosol. L-methionine-R-sulfoxide reductase (EC 1.8.4.14), encoded by WP_073595612.1 or (WP_073592682.1 and WP_073595612.1).